Mismatch repair - Sphingomonas glaciei
KEGG pathway sglc03430
Organism: Sphingomonas glaciei (Prokaryotes > Bacteria > Alphaproteobacteria > Sphingomonas)
Projected from a reference pathway through KEGG orthologs, so not all of it need apply to this organism.
Class: Genetic Information Processing > Replication and repair

DNA mismatch repair (MMR) is a highly conserved biological pathway that plays a key role in maintaining genomic stability. MMR corrects DNA mismatches generated during DNA replication, thereby preventing mutations from becoming permanent in dividing cells. MMR also suppresses homologous recombination and was recently shown to play a role in DNA damage signaling. Defects in MMR are associated with genome-wide instability, predisposition to certain types of cancer including HNPCC, resistance to certain chemotherapeutic agents, and abnormalities in meiosis and sterility in mammalian systems. The Escherichia coli MMR pathway has been extensively studied and is well characterized. In E. coli, the mismatch-activated MutS-MutL-ATP complex licenses MutH to incise the nearest unmethylated GATC sequence. UvrD and an exonuclease generate a gap. This gap is filled by pol III and DNA ligase. The GATC sites are then methylated by Dam. Several human MMR proteins have been identified based on their homology to E. coli MMR proteins. These include human homologs of MutS and MutL. Although E. coli MutS and MutL proteins are homodimers, human MutS and MutL homologs are heterodimers. The role of hemimethylated dGATC sites as a signal for strand discrimination is not conserved from E. coli to human. Human MMR is presumed to be nick-directed in vivo, and is thought to discriminate daughter and template strands using a strand-specific nick.

Genes:
- mutS (M1K48_10620): DNA mismatch repair protein MutS [K03555]
- mutL (M1K48_02140): DNA mismatch repair endonuclease MutL [K03572]
- M1K48_06360: UvrD-helicase domain-containing protein [K03657; EC 5.6.2.4]
- xseA (M1K48_10950): exodeoxyribonuclease VII large subunit [K03601; EC 3.1.11.6]
- M1K48_03995: exodeoxyribonuclease VII small subunit [K03602; EC 3.1.11.6]
- recJ (M1K48_08180): single-stranded-DNA-specific exonuclease RecJ [K07462; EC 3.1.-.-]
- ssb (M1K48_09820): single-stranded DNA-binding protein [K03111]
- dnaE (M1K48_03105): DNA polymerase III subunit alpha [K02337; EC 2.7.7.7]
- dnaN (M1K48_09750): DNA polymerase III subunit beta [K02338; EC 2.7.7.7]
- M1K48_02620: DNA polymerase III subunit gamma/tau [K02343; EC 2.7.7.7]
- dnaQ (M1K48_10100): DNA polymerase III subunit epsilon [K02342; EC 2.7.7.7]
- ligA (M1K48_12220): NAD-dependent DNA ligase LigA [K01972; EC 6.5.1.2]
